Organism: Plesiomonas shigelloides 302-73. Proteins placed by automatic annotation (unreviewed entries).

Sub-pathway: L-serine from 3-phospho-D-glycerate
Step 1 of 3: phosphoglycerate dehydrogenase (EC 1.1.1.95); 2-oxoglutarate reductase (EC 1.1.1.399). Genes: PLESHI_14006 (R8AN62)
  (2R)-3-phosphoglycerate + NAD(+) = 3-phosphooxypyruvate + NADH + H(+) [RHEA:12641]
  (R)-2-hydroxyglutarate + NAD(+) = 2-oxoglutarate + NADH + H(+) [RHEA:49612]
Step 2 of 3: phosphoserine transaminase (EC 2.6.1.52). Genes: serC (PLESHI_12150, R8APA0)
  O-phospho-L-serine + 2-oxoglutarate = 3-phosphooxypyruvate + L-glutamate [RHEA:14329]
  4-(phosphooxy)-L-threonine + 2-oxoglutarate = (R)-3-hydroxy-2-oxo-4-phosphooxybutanoate + L-glutamate [RHEA:16573]
Step 3 of 3: phosphoserine phosphatase (EC 3.1.3.3). Genes: serB (PLESHI_04222, R8ATQ6)
  O-phospho-D-serine + H2O = D-serine + phosphate [RHEA:24873]
  O-phospho-L-serine + H2O = L-serine + phosphate [RHEA:21208]

Pathway: L-serine biosynthesis (amino-acid biosynthesis) in Plesiomonas shigelloides 302-73.
